Transferases: transferring phosphorus-containing groups (EC 2.7) in the metabolic network rhea_METJA of Methanocaldococcus jannaschii (strain ATCC 43067 / DSM 2661 / JAL-1 / JCM 10045 / NBRC 100440) (Methanococcus jannaschii)

- homoserine kinase: ADP + O-phospho-L-homoserine + H(+) <=> ATP + L-homoserine [generic compartment 1]. Genes: MJ_RS05910. EC 2.7.1.39
- NAD(+) kinase: ADP + NADP(+) + H(+) <=> NAD(+) + ATP [generic compartment 1]. Genes: MJ_RS04915. EC 2.7.1.23
- NAD(+) kinase: NAD(+) + dATP <=> NADP(+) + H(+) + dADP [generic compartment 1]. Genes: MJ_RS04915. EC 2.7.1.23
- phosphooxymethylpyrimidine kinase: 4-amino-2-methyl-5-(diphosphooxymethyl)pyrimidine + ADP <=> 4-amino-2-methyl-5-(phosphooxymethyl)pyrimidine + ATP [generic compartment 1]. Genes: MJ_RS01245. EC 2.7.4.7
- pyruvate, water dikinase: AMP + 2 H(+) + phosphoenolpyruvate + phosphate <=> ATP + pyruvate + H2O [generic compartment 1]. Genes: ppsA. EC 2.7.9.2
- pyruvate kinase: ADP + H(+) + phosphoenolpyruvate <=> ATP + pyruvate [generic compartment 1]. Genes: pyk. EC 2.7.1.40
- shikimate kinase: ADP + 3-phosphoshikimate + H(+) <=> ATP + shikimate [generic compartment 1]. Genes: MJ_RS07705. EC 2.7.1.71
- thiamine-phosphate kinase: ADP + thiamine diphosphate <=> ATP + thiamine phosphate [generic compartment 1]. Genes: thiL. EC 2.7.4.16
- 2-phosphoglycerate kinase: ADP + H(+) + (2R)-2,3-bisphosphoglycerate <=> ATP + (2R)-2-phosphoglycerate [generic compartment 1]. Genes: MJ_RS07925. EC 2.7.2.16
- CDP-2,3-bis-(O-geranylgeranyl)-sn-glycerol synthase: CTP + H(+) + 2,3-bis-O-(geranylgeranyl)-sn-glycerol 1-phosphate <=> diphosphate + CDP-2,3-bis-O-(geranylgeranyl)-sn-glycerol [generic compartment 1]. Genes: MJ_RS08525. EC 2.7.7.67
- pantoate kinase: ADP + H(+) + (R)-4-phosphopantoate <=> ATP + (R)-pantoate [generic compartment 1]. Genes: MJ_RS05220. EC 2.7.1.169
- isopentenyl phosphate kinase: ADP + isopentenyl diphosphate <=> isopentenyl phosphate + ATP [generic compartment 1]. Genes: MJ_RS00220. EC 2.7.4.26
- diadenylate cyclase: 3',3'-c-di-AMP + 2 diphosphate <=> 2 ATP [generic compartment 1]. Genes: dacZ. EC 2.7.7.85
- L-threonylcarbamoyladenylate synthase: hydrogencarbonate + ATP + L-threonine <=> diphosphate + L-threonylcarbamoyladenylate + H2O [generic compartment 1]. Genes: MJ_RS00315. EC 2.7.7.87
- [5-(aminomethyl)furan-3-yl]methyl phosphate kinase: ADP + [5-(aminomethyl)furan-3-yl]methyl diphosphate <=> ATP + [5-(aminomethyl)-3-furyl]methyl phosphate [generic compartment 1]. Genes: mfnE. EC 2.7.4.31
- 2-amino-4-hydroxy-6-hydroxymethyldihydropteridine diphosphokinase: AMP + H(+) + (7,8-dihydropterin-6-yl)methyl diphosphate <=> ATP + 6-hydroxymethyl-7,8-dihydropterin [generic compartment 1]. Genes: mptE. EC 2.7.6.3
- mevalonate kinase: ADP + H(+) + (R)-5-phosphomevalonate <=> (R)-mevalonate + ATP [generic compartment 1]. Genes: mvk. EC 2.7.1.36
- selenide, water dikinase: selenophosphate + AMP + 2 H(+) + phosphate <=> hydrogenselenide + ATP + H2O [generic compartment 1]. Genes: selD. EC 2.7.9.3
- CCA tRNA nucleotidyltransferase: a tRNA precursor + 2 CTP + ATP <=> a tRNA with a 3' CCA end + 3 diphosphate [generic compartment 1]. Genes: cca. EC 2.7.7.72
- polynucleotide 5'-hydroxyl-kinase: a 5'-end 5'-phospho-2'-deoxyribonucleoside-DNA + ADP <=> a 5'-end dephospho-2'-deoxyribonucleoside-DNA + ATP [generic compartment 1]. Genes: MJ_RS07030. EC 2.7.1.78
- CDP-diacylglycerol--serine O-phosphatidyltransferase: CMP + a 1,2-diacyl-sn-glycero-3-phospho-L-serine <=> a CDP-1,2-diacyl-sn-glycerol + L-serine [generic compartment 1]. Genes: pssA. EC 2.7.8.8
- non-specific serine/threonine protein kinase: O-phospho-L-seryl-[protein] + ADP <=> L-seryl-[protein] + ATP [generic compartment 1]. Genes: MJ_RS06035 or MJ_RS02340 or MJ_RS05745. EC 2.7.11.1
- nucleoside-diphosphate kinase: ADP + a ribonucleoside 5'-triphosphate <=> ATP + a ribonucleoside 5'-diphosphate [generic compartment 1]. Genes: MJ_RS06770. EC 2.7.4.6
- DNA-directed RNA polymerase: RNA(n) + a ribonucleoside 5'-triphosphate <=> diphosphate + RNA(n+1) [generic compartment 1]. Genes: MJ_RS01020 or MJ_RS02035 or MJ_RS03130 or MJ_RS05595 or MJ_RS05590 or rpoB or MJ_RS05580 or MJ_RS01000 or MJ_RS00195 or MJ_RS05575 or MJ_RS01030 or rpoE or MJ_RS07430. EC 2.7.7.6
- DNA-directed DNA polymerase: diphosphate + DNA(n+1) <=> DNA(n) + a 2'-deoxyribonucleoside 5'-triphosphate [generic compartment 1]. Genes: MJ_RS08675 or MJ_RS03695 or pol. EC 2.7.7.7
- O-phosphoseryl-tRNA(Sec) kinase: L-seryl-tRNA(Sec) + ATP <=> O-phospho-L-seryl-tRNA(Sec) + ADP [generic compartment 1]. Genes: pstK. EC 2.7.1.164
- nucleoside-diphosphate kinase: ADP + a 2'-deoxyribonucleoside 5'-triphosphate <=> ATP + a 2'-deoxyribonucleoside 5'-diphosphate [generic compartment 1]. Genes: MJ_RS06770. EC 2.7.4.6
- non-specific serine/threonine protein kinase: L-threonyl-[protein] + ATP <=> O-phospho-L-threonyl-[protein] + ADP [generic compartment 1]. Genes: MJ_RS06035 or MJ_RS02340 or MJ_RS05745. EC 2.7.11.1
- protein adenylyltransferase: L-tyrosyl-[protein] + ATP <=> O-(5'-adenylyl)-L-tyrosyl-[protein] + diphosphate [generic compartment 1]. Genes: MJ_RS06500 or MJ_RS06510 or MJ_RS00650 or MJ_RS00660 or MJ_RS06980 or MJ_RS07380 or MJ_RS00740 or MJ_RS08260 or MJ_RS02295 or MJ_RS03190. EC 2.7.7.108
- polynucleotide 5'-hydroxyl-kinase: a 5'-end dephospho-ribonucleoside-RNA + ATP <=> a 5'-end 5'-phospho-ribonucleoside-RNA + ADP [generic compartment 1]. Genes: MJ_RS07030. EC 2.7.1.78
- GTP-dependent dephospho-CoA kinase: GDP + CoA + H(+) <=> GTP + 3'-dephospho-CoA [generic compartment 1]. Genes: MJ_RS02075. EC 2.7.1.237
- inosine kinase: GMP + ADP + H(+) <=> guanosine + ATP [generic compartment 1]. Genes: MJ_RS02150. EC 2.7.1.73
- hydroxymethylpyrimidine kinase: 4-amino-2-methyl-5-(phosphooxymethyl)pyrimidine + ADP + H(+) <=> 4-amino-5-hydroxymethyl-2-methylpyrimidine + ATP [generic compartment 1]. Genes: MJ_RS01245. EC 2.7.1.49
- inosine kinase: IMP + ADP + H(+) <=> inosine + ATP [generic compartment 1]. Genes: MJ_RS02150. EC 2.7.1.73
- NAD(+) kinase: GDP + NADP(+) + H(+) <=> GTP + NAD(+) [generic compartment 1]. Genes: MJ_RS04915. EC 2.7.1.23
- UMP kinase: UDP + ADP <=> UMP + ATP [generic compartment 1]. Genes: pyrH. EC 2.7.4.22
- ribose-phosphate diphosphokinase: alpha-D-ribofuranose 5-phosphate + ATP <=> 5-phospho-alpha-D-ribose 1-diphosphate + AMP + 3 H(+) [generic compartment 1]. Genes: MJ_RS07310. EC 2.7.6.1
- pantetheine-phosphate adenylyltransferase: 3'-dephospho-CoA + diphosphate <=> ATP + H(+) + (R)-4'-phosphopantetheine [generic compartment 1]. Genes: MJ_RS05530. EC 2.7.7.3
- (d)CMP kinase: CDP + ADP <=> CMP + ATP [generic compartment 1]. Genes: cmk. EC 2.7.4.25
- phosphoglycerate kinase: (2R)-3-phospho-glyceroyl phosphate + ADP <=> ATP + (2R)-3-phosphoglycerate [generic compartment 1]. Genes: MJ_RS03390. EC 2.7.2.3
- molybdopterin adenylyltransferase: diphosphate + adenylyl-molybdopterin <=> molybdopterin + ATP + H(+) [generic compartment 1]. Genes: MJ_RS00880. EC 2.7.7.75
- UDP-N-acetylglucosamine diphosphorylase: UTP + N-acetyl-alpha-D-glucosamine 1-phosphate + H(+) <=> diphosphate + UDP-N-acetyl-alpha-D-glucosamine [generic compartment 1]. Genes: glmU. EC 2.7.7.23
- ADP-specific phosphofructokinase: beta-D-fructose 6-phosphate + ADP <=> beta-D-fructose 1,6-bisphosphate + AMP + H(+) [generic compartment 1]. Genes: pfkC. EC 2.7.1.146
- molybdenum cofactor guanylyltransferase: GTP + Mo-molybdopterin + H(+) <=> diphosphate + Mo-molybdopterin guanine dinucleotide [generic compartment 1]. Genes: MJ_RS08845. EC 2.7.7.77
- adenosylcobinamide-GDP ribazoletransferase: GMP + adenosylcobalamin 5'-phosphate + H(+) <=> alpha-ribazole 5'-phosphate + adenosylcob(III)inamide-GDP [generic compartment 1]. Genes: cobS. EC 2.7.8.26
- UTP--glucose-1-phosphate uridylyltransferase: UTP + alpha-D-glucose 1-phosphate + H(+) <=> diphosphate + UDP-alpha-D-glucose [generic compartment 1]. Genes: galU. EC 2.7.7.9
- adenosylcobinamide-GDP ribazoletransferase: GMP + adenosylcob(III)alamin + H(+) <=> adenosylcob(III)inamide-GDP + alpha-ribazole [generic compartment 1]. Genes: cobS. EC 2.7.8.26
- 2-phospho-L-lactate guanylyltransferase: GTP + (2S)-2-phospholactate + H(+) <=> diphosphate + (2S)-lactyl-2-diphospho-5'-guanosine [generic compartment 1]. Genes: cofC. EC 2.7.7.68
- adenosylcobinamide-phosphate guanylyltransferase: GTP + adenosylcob(III)inamide phosphate + H(+) <=> diphosphate + adenosylcob(III)inamide-GDP [generic compartment 1]. Genes: cobY. EC 2.7.7.62
- cytidine kinase: CMP + ADP + H(+) <=> cytidine + ATP [generic compartment 1]. Genes: MJ_RS02150. EC 2.7.1.213
- ADP-specific glucose/glucosamine kinase: ADP + D-glucose <=> D-glucose 6-phosphate + AMP + H(+) [generic compartment 1]. Genes: pfkC. EC 2.7.1.147
- CTP-dependent riboflavin kinase: CDP + FMN + H(+) <=> CTP + riboflavin [generic compartment 1]. Genes: ribK. EC 2.7.1.161
- 2-phospho-L-lactate transferase: GMP + oxidized coenzyme F420-0 + H(+) <=> 7,8-didemethyl-8-hydroxy-5-deazariboflavin + (2S)-lactyl-2-diphospho-5'-guanosine [generic compartment 1]. Genes: cofD. EC 2.7.8.28
- FAD synthase: diphosphate + FAD <=> FMN + ATP + 4 H(+) [generic compartment 1]. Genes: ribL. EC 2.7.7.2
- acetylglutamate kinase: ADP + N-acetyl-L-glutamyl 5-phosphate <=> ATP + N-acetyl-L-glutamate [generic compartment 1]. Genes: argB. EC 2.7.2.8
- aspartate kinase: ADP + 4-phospho-L-aspartate <=> L-aspartate + ATP [generic compartment 1]. Genes: MJ_RS03010. EC 2.7.2.4
- adenylate kinase: 2 ADP <=> AMP + ATP [generic compartment 1]. Genes: MJ_RS05630 or MJ_RS02535. EC 2.7.4.3
- nicotinamide-nucleotide adenylyltransferase: diphosphate + NAD(+) <=> ATP + H(+) + beta-nicotinamide D-ribonucleotide [generic compartment 1]. Genes: MJ_RS02865. EC 2.7.7.1
- (d)CMP kinase: ADP + dCDP <=> ATP + dCMP [generic compartment 1]. Genes: cmk. EC 2.7.4.25
- dTMP kinase: ADP + dTDP <=> ATP + dTMP [generic compartment 1]. Genes: tmk. EC 2.7.4.9
